Organism: Mus musculus (translated from human by orthology)
Modification: phosphorylation
Evidence: text mining, prediction, high-throughput screens or automatic expansion of pathway diagrams; not curated as such by hand; the effect may be indirect

Proteins and sites reported downstream:
Acap2: Tyr734 [KEA; PMID 17570479]
Cdkn1b: Thr187 [REACH; PMID 17254967]
Cdkn1c: Tyr93 [Reactome]
Ctnnd2: Tyr289 [REACH; PMID 24412473]
Ddb1: Tyr316 [Sparser; PMID 28087699]
Dgka: Tyr219 [REACH, Sparser; PMID 23582058, 23847619, 24708409]
Grb2: Tyr7 [REACH; PMID 22726438]
Hipk2: Tyr361 [REACH; PMID 26546517]
Kdr: Tyr949 [REACH, Sparser; PMID 31825830]
Lat: Tyr136 [REACH; PMID 19290927]
Mapt: Tyr489 [Sparser; PMID 32341125]; Tyr602 [Sparser; PMID 32341125]
Myc: Thr58 [REACH, RLIMS-P, Sparser; PMID 23318434]; Ser62 [REACH, Sparser; PMID 23318434, 32171747]
Pik3r1: Tyr688 [Sparser; PMID 33288731]
Pkp4: Tyr477 [KEA; PMID 17570479]
Prkcd: Tyr64 [REACH; PMID 28637715]; Tyr332 [REACH; PMID 18923184]
Prkd1: Tyr93 [Sparser; PMID 29933512]; Ser748 [RLIMS-P; PMID 15024053]
Prkn: Ser131 [Sparser; PMID 33468256]
Ptpn11: Tyr279 [REACH; PMID 18827006]
Stat3: Ser727 [RLIMS-P; PMID 16846476]
Stat5a: Tyr682 [RLIMS-P; PMID 24836440]; Tyr694 [Sparser; PMID 31503360]
Stat5b: Tyr699 [Sparser; PMID 31503360]
Syk: Tyr519 [REACH; PMID 23100514]; Tyr520 [REACH; PMID 23100514]
Trio: Tyr2682 [Sparser; PMID 30746323]
Ung: Tyr8 [Sparser; PMID 23047475]
Vasp: Tyr39 [REACH; PMID 24401601, 26221026, 26336132, 28783324]
Wasf1: Tyr151 [Reactome]
Yap1: Tyr376 [Sparser; PMID 30250159]

Upstream protein: Abl1
Protein name: Tyrosine-protein kinase ABL1